Organism: Ceratophyllum demersum
Source: MapMan bin assignment (PLAZA 5.0)

Genes assigned to this bin (2):
- CDE08G1345
- CDE09G0232

MapMan bin: Protein biosynthesis > mRNA quality control > Exon Junction complex (EJC) > core components > component Y14
Identifier: 17.3.1.1.3
Parent bin: Protein biosynthesis > mRNA quality control > Exon Junction complex (EJC) > core components
